Ascorbate and aldarate metabolism in unclassified Clostridiales 2 (metagenomic species pangenome msp_1037)
Subsystem of Gut microbiome atlas model msp_1037, a genome-scale metabolic model of unclassified Clostridiales 2 (metagenomic species pangenome msp_1037). It holds 6 reactions.
The model file names no subsystems; reactions are grouped by the subsystem or pathway that their identifiers have in BiGG, VMH, KEGG or MetaCyc, so a group may be only a fragment of its pathway.

reaction | equation | compartment | EC | gene rule | PMID
L-Arabinono-1,4-lactone lactonohydrolase | H2O + L-Arabinono-1,4-lactone -> H+ + L-Arabinonate | cytosol | 3.1.1.15 | - | -
L-Gulono-1,4-lactone lactonohydrolase | H2O + L-Gulonolactone -> H+ + Gulonate | cytosol | 3.1.1.17, 3.1.1.25 | - | -
L-Dehydroascorbate lactonohydrolase | H2O + Dehydroascorbate -> H+ + 2,3-Dioxo-L-gulonate | cytosol | 3.1.1.17 | - | -
D-galactarate hydro-lyase | D-Mucic acid -> H2O + 5-Dehydro-4-deoxy-D-glucarate | cytosol | 4.2.1.42 | - | -
rxn07489 | H2O + L-Galactose 1-phosphate -> Phosphate + H+ + L-Galactose | cytosol | 3.1.3.- | - | -
L-ascorbate 6-phosphate lactonase | H2O + L-Ascorbate 6-phosphate -> 3-keto-L-gulonate-6-phosphate | cytosol | 3.1.1.- | - | -